Carotenoid biosynthesis - Planctomyces sp. SH-PL62
KEGG pathway plh00906
Organism: Planctomyces sp. SH-PL62 (Prokaryotes > Bacteria > Planctomycetota > Planctomyces)
Derived from the reference map by orthology, which does not show that the pathway is active here.
Class: Metabolism > Metabolism of terpenoids and polyketides

Reactions:
* Geranylgeranyl diphosphate => Prephytoene diphosphate. 2 Geranylgeranyl diphosphate <=> Diphosphate + Prephytoene diphosphate (R02065, EC 2.5.1.32). Catalysed by 15-cis-phytoene synthase: crtB_1 (VT85_09155).
* Prephytoene diphosphate => 15-cis-Phytoene. Prephytoene diphosphate <=> Diphosphate + 15-cis-Phytoene (R04218, EC 2.5.1.32). Catalysed by 15-cis-phytoene synthase: crtB_1.
* 4,4'-Diaponeurosporen-4-al => 4,4'-Diaponeurosporenic acid. 4,4'-Diaponeurosporen-4-al + Reduced acceptor + Oxygen <=> 4,4'-Diaponeurosporenic acid + Acceptor + H2O (R09728, EC 1.2.99.-). Catalysed by diapolycopene oxygenase: crtP (VT85_17065).
* Prephytoene diphosphate => 15-cis-Phytoene. Prephytoene diphosphate <=> all-trans-Phytoene + Diphosphate (R07270, EC 2.5.1.32). Catalysed by 15-cis-phytoene synthase: crtB_1.
* 4,4'-Diaponeurosporene => 4,4'-Diaponeurosporenic acid. 4,4'-Diaponeurosporene + 3 Reduced acceptor + 3 Oxygen <=> 4,4'-Diaponeurosporenic acid + 3 Acceptor + 4 H2O (R07654). Catalysed by diapolycopene oxygenase: crtP.
* 4,4'-Diapolycopene => 4,4'-Diapolycopenedial. 4,4'-Diapolycopene + 4 Reduced acceptor + 4 Oxygen <=> 4,4'-Diapolycopenedial + 4 Acceptor + 6 H2O (R09671, EC 1.14.99.44). Catalysed by diapolycopene oxygenase: crtP.
